Lysine degradation - Corynebacterium pseudodiphtheriticum
KEGG pathway cpsp00310
Organism: Corynebacterium pseudodiphtheriticum (Prokaryotes > Bacteria > Actinomycetota > Corynebacterium)
Projected from a reference pathway through KEGG orthologs, so not all of it need apply to this organism.
Only part of this genome's gene assignments is listed here.
Class: Metabolism > Amino acid metabolism

[Reactions]
5-Oxopentanoate <=> Glutarate. 5-Oxopentanoate + NAD+ + H2O <=> Glutarate + NADH + H+ (R02401, EC 1.2.1.20). Catalysed by succinate-semialdehyde dehydrogenase / glutarate-semialdehyde dehydrogenase: L9H27_01770, L9H27_04680, L9H27_07945.
Glutaryl-CoA => Crotonoyl-CoA. Glutaryl-CoA + Electron-transferring flavoprotein <=> Crotonoyl-CoA + Reduced electron-transferring flavoprotein + CO2 (R02488, EC 1.3.8.6). Catalysed by glutaryl-CoA dehydrogenase: L9H27_02815.
Crotonoyl-CoA => (S)-3-Hydroxybutanoyl-CoA. (S)-3-Hydroxybutanoyl-CoA <=> Crotonoyl-CoA + H2O (R03026, EC 4.2.1.17). Catalysed by enoyl-CoA hydratase: L9H27_07615.
Acetoacetyl-CoA => Acetyl-CoA. 2 Acetyl-CoA <=> CoA + Acetoacetyl-CoA (R00238, EC 2.3.1.9). Catalysed by acetyl-CoA C-acetyltransferase: L9H27_01130, L9H27_02825, L9H27_04675.
Enzyme N6-(dihydrolipoyl)lysine => Enzyme N6-(lipoyl)lysine. Enzyme N6-(dihydrolipoyl)lysine + NAD+ <=> Enzyme N6-(lipoyl)lysine + NADH + H+ (R07618, EC 1.8.1.4). Catalysed by dihydrolipoyl dehydrogenase: lpdA (L9H27_09255).
